Alpha-ribazole biosynthesis in Alkalicoccus daliensis

Class: Nucleoside biosynthesis. Proteins placed by automatic annotation (unreviewed entries).

Sub-pathway: alpha-ribazole from 5,6-dimethylbenzimidazole
Step 1 of 2: nicotinate-nucleotide--dimethylbenzimidazole phosphoribosyltransferase (EC 2.4.2.21). Genes: cobT (SAMN04488053_10996, A0A1H0HZ93)
  5,6-dimethylbenzimidazole + nicotinate beta-D-ribonucleotide = alpha-ribazole 5'-phosphate + nicotinate + H(+) [RHEA:11196]
